Pyruvate fermentation to lactate in Shouchella lonarensis

Class: Fermentation. Proteins placed by automatic annotation (unreviewed entries).

Sub-pathway: (S)-lactate from pyruvate
Step 1 of 1: L-lactate dehydrogenase (EC 1.1.1.27). Genes: ldh (SAMN05421737_106206, A0A1G6K5R3)
  (S)-lactate + NAD(+) = pyruvate + NADH + H(+) [RHEA:23444]
